Organism: Chara braunii
Source: MapMan bin assignment (PLAZA 5.0)

Genes assigned to this bin (3):
- CBR_g19112
- CBR_g3275
- CBR_g19114

MapMan bin: Solute transport > carrier-mediated transport > TOC superfamily > transport protein (TSUP)
Identifier: 24.2.6.2
Parent bin: Solute transport > carrier-mediated transport > TOC superfamily
